Organism: Tripterygium wilfordii
Source: MapMan bin assignment (PLAZA 5.0)

Genes assigned to this bin (3):
- TWI15G0971
- TWI81G0316
- TWI23G0099

MapMan bin: Lipid metabolism > sphingolipid biosynthesis > serine C-palmitoyltransferase regulator (ORM)
Identifier: 5.4.2
Parent bin: Lipid metabolism > sphingolipid biosynthesis
